Organism: Fragaria vesca
Source: MapMan bin assignment (PLAZA 5.0)

Genes assigned to this bin (24):
FvH4_1g24460, FvH4_1g25710, FvH4_3g23050, FvH4_3g39730, FvH4_3g39830, FvH4_3g39831, FvH4_3g43690, FvH4_4g21880, FvH4_5g03730, FvH4_5g03731, FvH4_5g20830, FvH4_5g31470, FvH4_6g14141, FvH4_6g14150, FvH4_6g14510, FvH4_7g01210, FvH4_7g01800, FvH4_7g14610, FvH4_7g25210, FvH4_7g25250, FvH4_7g25290, FvH4_7g25300, FvH4_7g25310, FvH4_7g25390

MapMan bin: Solute transport > carrier-mediated transport > CPA superfamily > CPA-2 family > proton:monovalent cation antiporter (CHX)
Identifier: 24.2.8.2.1
Parent bin: Solute transport > carrier-mediated transport > CPA superfamily > CPA-2 family
